Organism: Petrotoga mobilis SJ95. Proteins placed by automatic annotation (unreviewed entries).

Member: ribonucleoside-diphosphate reductase (EC 1.17.4.1). Genes: Pmob_1872 (A9BGY0)
  a 2'-deoxyribonucleoside 5'-diphosphate + [thioredoxin]-disulfide + H2O = a ribonucleoside 5'-diphosphate + [thioredoxin]-dithiol [RHEA:23252]

Pathway: DNA replication (genetic information processing) in Petrotoga mobilis SJ95.
